Carbohydrate-active enzymes of one genome, by CAZy family (locus or protein name [GenBank protein]).
Glycoside Hydrolases (GH) in 22 proteins; GlycosylTransferases (GT) in 75 proteins; Carbohydrate Esterases (CE) in 1 proteins; Auxiliary Activitys (AA) in 1 proteins; Carbohydrate-Binding Modules (CBM) in 9 proteins

GH13
  KP005_19575 (TreS) [QWV97505.1]
  KP005_19565 [QWV97503.1]
  KP005_02235 [QWV98133.1]
  KP005_00480 [QWV97807.1]
  KP005_19570 [QWV97504.1]
GH15
  KP005_13880 [QWV96456.1]
  KP005_12065 [QWV96116.1]
GH23
  KP005_18135 [QWV97238.1]
  KP005_06940 [QWV99011.1]
  KP005_10450 [QWV95816.1]
  KP005_19980 [QWV97581.1]
GH23+CBM50+CBM50
  KP005_01070 [QWV97920.1]
GH57
  KP005_15700 [QWV96779.1]
GH77
  KP005_14570 (MalQ) [QWV96579.1]
GH104
  KP005_17995 [QWV97210.1]
GH133
  KP005_10945 [QWV95903.1]
GH171
  KP005_04015 [QWV99682.1]
GHnc
  KP005_07890 [QWV99712.1]
GT2
  KP005_07080 [QWV99039.1]
  KP005_10620 [QWV95849.1]
  KP005_15960 [QWV96829.1]
  KP005_17685 [QWV97150.1]
  KP005_13340 [QWV96357.1]
  KP005_07125 [QWV99048.1]
  KP005_07110 [QWV99045.1]
  KP005_02875 [QWV98252.1]
  KP005_02385 [QWV98162.1]
  KP005_06570 [QWV98939.1]
  KP005_10635 [QWV95852.1]
  KP005_07440 [QWV99105.1]
  KP005_13745 [QWV96430.1]
  KP005_07355 [QWV99088.1]
  KP005_12915 [QWV96279.1]
  KP005_15910 [QWV96819.1]
  KP005_10570 [QWV95839.1]
  KP005_07495 [QWV99116.1]
  KP005_07085 [QWV99040.1]
  KP005_17015 [QWV97026.1]
  KP005_14235 [QWV96524.1]
  KP005_14200 [QWV96517.1]
  KP005_13750 [QWV96431.1]
  KP005_11150 [QWV95942.1]
GT2+GT2+GT2
  KP005_17045 [QWV97032.1]
GT4
  KP005_15925 [QWV96822.1]
  KP005_07730 [QWV99157.1]
  KP005_11250 [QWV95961.1]
  KP005_15885 [QWV96814.1]
  KP005_07090 [QWV99041.1]
  KP005_11155 [QWV95943.1]
  KP005_10930 [QWV95901.1]
  KP005_07075 [QWV99038.1]
  KP005_15955 [QWV96828.1]
  KP005_00265 [QWV97766.1]
  KP005_11245 [QWV95960.1]
  KP005_10595 [QWV95844.1]
  KP005_07045 [QWV99032.1]
  KP005_11255 [QWV95962.1]
  KP005_17090 [QWV97041.1]
  KP005_15920 [QWV96821.1]
  KP005_10580 [QWV95841.1]
  KP005_10630 [QWV95851.1]
  KP005_15915 [QWV96820.1]
  KP005_10755 [QWV95869.1]
GT4+GT2+GT2+GT2+GT4+GT2
  KP005_17040 [QWV97031.1]
GT5
  KP005_15695 (GlgA) [QWV96778.1]
  KP005_01640 (GlgA) [QWV98022.1]
GT9
  KP005_08110 [QWV99230.1]
  KP005_15425 (WaaC) [QWV96734.1]
GT11
  KP005_07120 [QWV99047.1]
GT19
  KP005_15450 (LpxB) [QWV99781.1]
GT20
  KP005_13865 [QWV96453.1]
GT21
  KP005_03195 (HpnI) [QWV98308.1]
GT28
  KP005_01175 (MurG) [QWV97938.1]
GT30
  KP005_15435 [QWV99780.1]
GT35
  KP005_17465 (GlgP) [QWV97109.1]
  KP005_07780 [QWV99167.1]
  KP005_09255 [QWV99443.1]
GT41
  KP005_17055 [QWV97034.1]
GT41+GT23
  KP005_17050 [QWV97033.1]
GT51
  KP005_16090 [QWV96853.1]
  KP005_20010 [QWV97587.1]
  KP005_20175 [QWV97618.1]
GT83
  KP005_06585 [QWV98942.1]
GT105
  KP005_13740 [QWV96429.1]
  KP005_14195 [QWV96516.1]
GT117
  KP005_06965 [QWV99016.1]
GT119
  KP005_01170 (FtsW) [QWV99660.1]
  KP005_07725 (RodA) [QWV99156.1]
GT121
  KP005_10585 [QWV95842.1]
GTnc
  KP005_15945 (PseG) [QWV96826.1]
  KP005_15965 [QWV96830.1]
CE11
  KP005_15190 (LpxC) [QWV96689.1]
AA18
  KP005_03355 [QWV98339.1]
CBM48+GH13
  KP005_19555 (TreZ) [QWV97502.1]
  KP005_05680 [QWV98776.1]
  KP005_15560 (GlgX) [QWV96756.1]
  KP005_10940 (TreZ) [QWV95902.1]
CBM50
  KP005_02295 [QWV98144.1]
  KP005_06440 [QWV98913.1]
  KP005_05545 [QWV98750.1]
CBM50+CBM50
  KP005_15215 [QWV96694.1]

This is Geomonas sp. RG29.